Pathway: O-Antigen nucleotide sugar biosynthesis - Aggregatimonas sangjinii
KEGG pathway asag00541
Organism: Aggregatimonas sangjinii (Prokaryotes > Bacteria > Bacteroidota > Aggregatimonas)
Projected from a reference pathway through KEGG orthologs, so not all of it need apply to this organism.
Class: Metabolism > Glycan biosynthesis and metabolism

UDP-ManNAc3NAcA biosynthesis, UDP-GlcNAc => UDP-ManNAc3NAcA (module M01035, complete in this genome):
Step 1: UDP-N-acetyl-alpha-D-glucosamine => UDP-N-acetyl-2-amino-2-deoxy-D-glucuronate. UDP-N-acetyl-alpha-D-glucosamine + 2 NAD+ + H2O <=> UDP-N-acetyl-2-amino-2-deoxy-D-glucuronate + 2 NADH + 2 H+ (R00421, EC 1.1.1.136). Catalysed by UDP-N-acetyl-D-glucosamine/UDP-N-acetyl-D-galactosamine dehydrogenase: FGM00_05955.
Step 2: UDP-N-acetyl-2-amino-2-deoxy-D-glucuronate => UDP-2-acetamido-2-deoxy-alpha-D-ribo-hex-3-uluronate. UDP-N-acetyl-2-amino-2-deoxy-D-glucuronate + NAD+ <=> UDP-2-acetamido-2-deoxy-alpha-D-ribo-hex-3-uluronate + NADH + H+ (R10140, EC 1.1.1.335). Catalysed by UDP-N-acetyl-2-amino-2-deoxyglucuronate dehydrogenase: FGM00_16580; UDP-N-acetyl-2-amino-2-deoxyglucuronate dehydrogenase: FGM00_13935.
Step 3: UDP-2-acetamido-2-deoxy-alpha-D-ribo-hex-3-uluronate => UDP-2-acetamido-3-amino-2,3-dideoxy-alpha-D-glucuronate. UDP-2-acetamido-2-deoxy-alpha-D-ribo-hex-3-uluronate + L-Glutamate <=> UDP-2-acetamido-3-amino-2,3-dideoxy-alpha-D-glucuronate + 2-Oxoglutarate (R10141, EC 2.6.1.98). Catalysed by UDP-2-acetamido-2-deoxy-ribo-hexuluronate aminotransferase: FGM00_14600.
Step 4: UDP-2-acetamido-3-amino-2,3-dideoxy-alpha-D-glucuronate => UDP-2,3-diacetamido-2,3-dideoxy-alpha-D-glucuronate. Acetyl-CoA + UDP-2-acetamido-3-amino-2,3-dideoxy-alpha-D-glucuronate <=> CoA + UDP-2,3-diacetamido-2,3-dideoxy-alpha-D-glucuronate (R10100, EC 2.3.1.201). Catalysed by UDP-2-acetamido-3-amino-2,3-dideoxy-glucuronate N-acetyltransferase: FGM00_16575.
Step 5: UDP-2,3-diacetamido-2,3-dideoxy-alpha-D-glucuronate <=> UDP-2,3-diacetamido-2,3-dideoxy-alpha-D-mannuronate (R09600, EC 5.1.3.23). Catalysed by UDP-GlcNAc3NAcA epimerase: FGM00_16585.

CMP-KDO biosynthesis, ribulose-5P => CMP-KDO (module M00063, complete in this genome):
Step 1: D-Ribulose 5-phosphate <=> D-Arabinose 5-phosphate. D-Arabinose 5-phosphate <=> D-Ribulose 5-phosphate (R01530, EC 5.3.1.13). Catalysed by arabinose-5-phosphate isomerase: FGM00_11570.
Step 2: D-Arabinose 5-phosphate => 3-Deoxy-D-manno-octulosonate 8-phosphate. 3-Deoxy-D-manno-octulosonate 8-phosphate + Orthophosphate <=> Phosphoenolpyruvate + D-Arabinose 5-phosphate + H2O (R03254, EC 2.5.1.55). Catalysed by 2-dehydro-3-deoxyphosphooctonate aldolase (KDO 8-P synthase): FGM00_12780.
Step 3: 3-Deoxy-D-manno-octulosonate 8-phosphate => 3-Deoxy-D-manno-octulosonate. 3-Deoxy-D-manno-octulosonate 8-phosphate + H2O <=> 3-Deoxy-D-manno-octulosonate + Orthophosphate (R03350, EC 3.1.3.45). Catalysed by 3-deoxy-D-manno-octulosonate 8-phosphate phosphatase (KDO 8-P phosphatase): FGM00_06380.
Step 4: 3-Deoxy-D-manno-octulosonate => CMP-3-deoxy-D-manno-octulosonate. CTP + 3-Deoxy-D-manno-octulosonate <=> Diphosphate + CMP-3-deoxy-D-manno-octulosonate (R03351, EC 2.7.7.38). Catalysed by 3-deoxy-manno-octulosonate cytidylyltransferase (CMP-KDO synthetase): kdsB (FGM00_04460).

dTDP-L-Rha biosynthesis, Glc-1P => dTDP-L-Rha (module M00793, complete in this genome):
Step 1: D-Glucose 1-phosphate => dTDP-glucose. dTTP + D-Glucose 1-phosphate <=> Diphosphate + dTDP-glucose (R02328, EC 2.7.7.24). Catalysed by glucose-1-phosphate thymidylyltransferase: rfbA (FGM00_17735).
Step 2: dTDP-glucose => dTDP-4-oxo-6-deoxy-D-glucose. dTDP-glucose <=> dTDP-4-oxo-6-deoxy-D-glucose + H2O (R06513, EC 4.2.1.46). Catalysed by dTDP-glucose 4,6-dehydratase: FGM00_17650, rfbB (FGM00_17740).
Step 3: dTDP-4-oxo-6-deoxy-D-glucose <=> dTDP-4-dehydro-beta-L-rhamnose (R06514, EC 5.1.3.13). Catalysed by dTDP-4-dehydrorhamnose 3,5-epimerase: rfbC (FGM00_17730).
Step 4: dTDP-4-dehydro-beta-L-rhamnose => dTDP-L-rhamnose. dTDP-L-rhamnose + NADP+ <=> dTDP-4-dehydro-beta-L-rhamnose + NADPH + H+ (R02777, EC 1.1.1.133). Catalysed by dTDP-4-dehydrorhamnose reductase: rfbD (FGM00_17725).

UDP-L-FucNAc biosynthesis, UDP-GlcNAc => UDP-L-FucNAc (module M00923, complete in this genome):
Step 1: UDP-N-acetyl-alpha-D-glucosamine => UDP-2-acetamido-2,6-dideoxy-beta-L-arabino-hexos-4-ulose. UDP-N-acetyl-alpha-D-glucosamine <=> UDP-2-acetamido-2,6-dideoxy-beta-L-arabino-hexos-4-ulose + H2O (R09697, EC 4.2.1.115). Catalysed by UDP-N-acetylglucosamine 4,6-dehydratase: FGM00_01215.
Step 2: UDP-2-acetamido-2,6-dideoxy-beta-L-arabino-hexos-4-ulose <=> UDP-2-acetamido-2,6-dideoxy-beta-L-lyxo-4-hexulose (R12553, EC 1.1.1.367). Catalysed by UDP-2-acetamido-2,6-beta-L-arabino-hexul-4-ose reductase: FGM00_01225.
Step 3: UDP-2-acetamido-2,6-dideoxy-beta-L-lyxo-4-hexulose => UDP-2-acetamido-2,6-dideoxy-beta-L-talose. UDP-2-acetamido-2,6-dideoxy-beta-L-lyxo-4-hexulose + NADPH + H+ <=> UDP-2-acetamido-2,6-dideoxy-beta-L-talose + NADP+ (R12552, EC 1.1.1.367). Catalysed by UDP-2-acetamido-2,6-beta-L-arabino-hexul-4-ose reductase: FGM00_01225.
Step 4: UDP-2-acetamido-2,6-dideoxy-beta-L-talose <=> UDP-N-acetyl-beta-L-fucosamine (R10676, EC 5.1.3.28). Catalysed by UDP-N-acetyl-L-fucosamine synthase: FGM00_01230.

UDP-GalNAcA biosynthesis, UDP-GlcNAc => UDP-GalNAcA (module M01036, complete in this genome):
Step 1: UDP-N-acetyl-alpha-D-glucosamine => UDP-N-acetyl-2-amino-2-deoxy-D-glucuronate. Reaction R00421 (FGM00_05955), as in step 1 of module M01035.
Step 2: UDP-N-acetyl-2-amino-2-deoxy-D-glucuronate <=> UDP-N-acetyl-D-galactosaminuronic acid (R08706, EC 5.1.3.45). Catalysed by UDP-N-acetylglucosamine/UDP-N-acetyl-alpha-D-glucosaminouronate 4-epimerase: FGM00_05970.
Step 3: From the substrate of step 1: UDP-N-acetyl-alpha-D-glucosamine <=> UDP-N-acetyl-D-galactosamine (R00418, EC 5.1.3.7). Catalysed by UDP-N-acetylglucosamine/UDP-N-acetyl-alpha-D-glucosaminouronate 4-epimerase: FGM00_05970.
Step 4: UDP-N-acetyl-D-galactosamine => UDP-N-acetyl-D-galactosaminuronic acid. UDP-N-acetyl-D-galactosamine + 2 NAD+ + H2O <=> UDP-N-acetyl-D-galactosaminuronic acid + 2 NADH + 2 H+ (R06894, EC 1.1.1.-). Catalysed by UDP-N-acetyl-D-glucosamine/UDP-N-acetyl-D-galactosamine dehydrogenase: FGM00_05955.

GDP-L-Fuc biosynthesis, GDP-Man => GDP-L-Fuc (module M01016, complete in this genome):
Step 1: GDP-mannose => GDP-4-dehydro-6-deoxy-D-mannose. GDP-mannose <=> GDP-4-dehydro-6-deoxy-D-mannose + H2O (R00888, EC 4.2.1.47). Catalysed by GDPmannose 4,6-dehydratase: gmd (FGM00_01245).
Step 2: GDP-4-dehydro-6-deoxy-D-mannose => GDP-L-fucose. GDP-L-fucose + NADP+ <=> GDP-4-dehydro-6-deoxy-D-mannose + NADPH + H+ (R05692, EC 1.1.1.271). Catalysed by GDP-L-fucose synthase: FGM00_01240.

UDP-ManNAcA biosynthesis, UDP-GlcNAc => UDP-ManNAcA (module M01014, complete in this genome):
Step 1: UDP-N-acetyl-alpha-D-glucosamine <=> UDP-N-acetyl-D-mannosamine (R00420, EC 5.1.3.14). Catalysed by UDP-N-acetylglucosamine 2-epimerase (non-hydrolysing): FGM00_01120, FGM00_17715.
Step 2: UDP-N-acetyl-D-mannosamine => UDP-N-acetyl-D-mannosaminouronate. UDP-N-acetyl-D-mannosamine + 2 NAD+ + H2O <=> UDP-N-acetyl-D-mannosaminouronate + 2 NADH + 2 H+ (R03317, EC 1.1.1.336). Catalysed by UDP-N-acetyl-D-mannosaminuronic acid dehydrogenase: wecC (FGM00_17710).

Further reactions:
UDP-glucose => UDP-glucuronate. UDP-glucose + H2O + 2 NAD+ <=> UDP-glucuronate + 2 NADH + 2 H+ (R00286, EC 1.1.1.22). Catalysed by UDPglucose 6-dehydrogenase: FGM00_05960.
D-Mannose 1-phosphate <=> GDP-mannose. GTP + D-Mannose 1-phosphate <=> Diphosphate + GDP-mannose (R00885, EC 2.7.7.13). Catalysed by mannose-1-phosphate guanylyltransferase: FGM00_01895.

Modules complete in this genome:
CMP-KDO biosynthesis, ribulose-5P => CMP-KDO (M00063)
dTDP-L-Rha biosynthesis, Glc-1P => dTDP-L-Rha (M00793)
UDP-L-FucNAc biosynthesis, UDP-GlcNAc => UDP-L-FucNAc (M00923)
GDP-L-Fuc biosynthesis, GDP-Man => GDP-L-Fuc (M01016)
UDP-GalNAcA biosynthesis, UDP-GlcNAc => UDP-GalNAcA (M01036)
UDP-ManNAc3NAcA biosynthesis, UDP-GlcNAc => UDP-ManNAc3NAcA (M01035)
UDP-ManNAcA biosynthesis, UDP-GlcNAc => UDP-ManNAcA (M01014)
